Archaeosine-tRNA biosynthesis in Natronorubrum daqingense

Class: tRNA modification. Proteins placed by automatic annotation (unreviewed entries).

Member: tRNA-guanine(15) transglycosylase (EC 2.4.2.48). Genes: tgtA (SAMN05421809_0928, A0A1N6ZUW7)
  guanosine(15) in tRNA + 7-cyano-7-carbaguanine = 7-cyano-7-carbaguanosine(15) in tRNA + guanine [RHEA:43164]
Other members. Genes: SAMN05421809_0931 (A0A1N6ZV47)
